Organism: Massilia glaciei. Proteins placed by automatic annotation (unreviewed entries).

Sub-pathway: 5-amino-6-(D-ribitylamino)uracil from GTP
Step 2 of 4: diaminohydroxyphosphoribosylaminopyrimidine deaminase (EC 3.5.4.26); 5-amino-6-(5-phosphoribosylamino)uracil reductase (EC 1.1.1.193). Genes: ribD (C7C56_013195, A0A2U2HK75)
  2,5-diamino-6-hydroxy-4-(5-phosphoribosylamino)-pyrimidine + H2O + H(+) = 5-amino-6-(5-phospho-D-ribosylamino)uracil + NH4(+) [RHEA:21868]
  5-amino-6-(5-phospho-D-ribitylamino)uracil + NADP(+) = 5-amino-6-(5-phospho-D-ribosylamino)uracil + NADPH + H(+) [RHEA:17845]

Pathway: riboflavin biosynthesis (cofactor biosynthesis) in Massilia glaciei.
